Caffeine metabolism - Dinoponera quadriceps
KEGG pathway dqu00232
Organism: Dinoponera quadriceps (Eukaryotes > Animals > Insects > Hymenoptera)
The steps and any description are KEGG's general ones. This genome's genes are matched to them by orthology.
Class: Metabolism > Biosynthesis of other secondary metabolites

Reactions:
* 1-Methylxanthine => 1-Methyluric acid. 1-Methylxanthine + H2O + Oxygen <=> 1-Methyluric acid + Hydrogen peroxide (R07942, EC 1.17.3.2). Catalysed by xanthine dehydrogenase/oxidase: ry (106751775), 106748485.
* 1,7-Dimethylxanthine => 1,7-Dimethyluric acid. 1,7-Dimethylxanthine + Oxygen + H2O <=> 1,7-Dimethyluric acid + Hydrogen peroxide (R07977, EC 1.17.3.2). Catalysed by xanthine dehydrogenase/oxidase: ry, 106748485.
* Theobromine => 3,7-Dimethyluric acid. Theobromine + H2O + Oxygen <=> 3,7-Dimethyluric acid + Hydrogen peroxide (R07978, EC 1.17.3.2). Catalysed by xanthine dehydrogenase/oxidase: ry, 106748485.
* 7-Methylxanthine => 7-Methyluric acid. 7-Methylxanthine + Oxygen + H2O <=> 7-Methyluric acid + Hydrogen peroxide (R07979, EC 1.17.3.2). Catalysed by xanthine dehydrogenase/oxidase: ry, 106748485.
